A KEGG organism pathway
Organism: Polynucleobacter sp. SHI2 (Prokaryotes > Bacteria > Betaproteobacteria > Polynucleobacter)
Derived from the reference map by orthology, which does not show that the pathway is active here.

Reactions:
D-Glucose 1-phosphate => dTDP-glucose. dTTP + D-Glucose 1-phosphate <=> Diphosphate + dTDP-glucose (R02328, EC 2.7.7.24). Catalysed by glucose-1-phosphate thymidylyltransferase: rmlA (PSHI2_02950).
dTDP-glucose => dTDP-4-oxo-6-deoxy-D-glucose. dTDP-glucose <=> dTDP-4-oxo-6-deoxy-D-glucose + H2O (R06513, EC 4.2.1.46). Catalysed by dTDP-glucose 4,6-dehydratase: rmlB (PSHI2_02930).

The pathway described above: Acarbose and validamycin biosynthesis - Polynucleobacter sp. SHI2
KEGG pathway poly00525
Class: Metabolism > Biosynthesis of other secondary metabolites
